MapMan bin: Protein modification > glycosylation > O-linked glycosylation > hydroxyproline O-linked glycosylation > arabinosyltransferase (XEG113)
Species: Aquilegia oxysepala
Database: MapMan bin assignment (PLAZA 5.0)
Identifier: 18.1.2.1.3
Parent bin: Protein modification > glycosylation > O-linked glycosylation > hydroxyproline O-linked glycosylation

Genes assigned to this bin (1):
- Aqoxy5G03565
